L-arginine biosynthesis in Candidatus Rickettsiella viridis

Class: Amino-acid biosynthesis. Proteins placed by automatic annotation (unreviewed entries).

Sub-pathway: carbamoyl phosphate from bicarbonate
Step 1 of 1: carbamoyl-phosphate synthase (glutamine-hydrolyzing) (EC 6.3.5.5). Genes: carA (RVIR1_01670, A0A2Z5UTE7)
  hydrogencarbonate + L-glutamine + 2 ATP + H2O = carbamoyl phosphate + L-glutamate + 2 ADP + phosphate + 2 H(+) [RHEA:18633]
  L-glutamine + H2O = L-glutamate + NH4(+) [RHEA:15889]
